Carbon fixation in photosynthetic organisms - Novosphingobium pentaromativorans
KEGG pathway npn00710
Organism: Novosphingobium pentaromativorans (Prokaryotes > Bacteria > Alphaproteobacteria > Novosphingobium)
Derived from the reference map by orthology, which does not show that the pathway is active here.
Class: Metabolism > Energy metabolism

[CAM (Crassulacean acid metabolism), dark (module M00168, complete in this genome)]
Step 1: Phosphoenolpyruvate + CO2 => Oxaloacetate. Orthophosphate + Oxaloacetate <=> H2O + Phosphoenolpyruvate + CO2 (R00345, EC 4.1.1.31). Catalysed by phosphoenolpyruvate carboxylase: JI59_14090.
Step 2: Oxaloacetate => (S)-Malate. (S)-Malate + NAD+ <=> Oxaloacetate + NADH + H+ (R00342, EC 1.1.1.37). Catalysed by malate dehydrogenase: JI59_15555.

[CAM (Crassulacean acid metabolism), light (module M00169, complete in this genome)]
Step 1: (S)-Malate <=> Pyruvate + CO2. (S)-Malate + NADP+ <=> Pyruvate + CO2 + NADPH + H+ (R00216, EC 1.1.1.40). Catalysed by malate dehydrogenase (oxaloacetate-decarboxylating)(NADP+): JI59_20640, JI59_11060.
Step 2: Pyruvate => Phosphoenolpyruvate. ATP + Pyruvate + Orthophosphate <=> AMP + Phosphoenolpyruvate + Diphosphate (R00206, EC 2.7.9.1). Catalysed by pyruvate, orthophosphate dikinase: JI59_21920, JI59_03895.

[Reductive pentose phosphate cycle (Calvin cycle) (module M00165, partly present)]
Step 1: CO2 + D-Ribulose 1,5-bisphosphate => 3-Phospho-D-glycerate. Reaction R00024. No gene is listed for this step.
Step 2: 3-Phospho-D-glycerate => 3-Phospho-D-glyceroyl phosphate. ATP + 3-Phospho-D-glycerate <=> ADP + 3-Phospho-D-glyceroyl phosphate (R01512, EC 2.7.2.3). Catalysed by phosphoglycerate kinase: pgk (JI59_04940), pgk (JI59_02180).
Step 3: 3-Phospho-D-glyceroyl phosphate => D-Glyceraldehyde 3-phosphate. D-Glyceraldehyde 3-phosphate + Orthophosphate + NAD+ <=> 3-Phospho-D-glyceroyl phosphate + NADH + H+ (R01061, EC 1.2.1.12, 1.2.1.59). Catalysed by glyceraldehyde 3-phosphate dehydrogenase (phosphorylating): gapA (JI59_02170); glyceraldehyde-3-phosphate dehydrogenase (NAD(P)+) (phosphorylating): JI59_04860. Alternatively: D-Glyceraldehyde 3-phosphate + Orthophosphate + NADP+ <=> 3-Phospho-D-glyceroyl phosphate + NADPH + H+ (R01063, EC 1.2.1.59). Catalysed by glyceraldehyde-3-phosphate dehydrogenase (NAD(P)+) (phosphorylating): JI59_04860.
Step 4: D-Glyceraldehyde 3-phosphate <=> Glycerone phosphate (R01015, EC 5.3.1.1). Catalysed by triosephosphate isomerase (TIM): JI59_03090.
Step 5: D-Glyceraldehyde 3-phosphate + Glycerone phosphate => D-Fructose 1,6-bisphosphate. D-Fructose 1,6-bisphosphate <=> Glycerone phosphate + D-Glyceraldehyde 3-phosphate (R01068, EC 4.1.2.13). Catalysed by fructose-bisphosphate aldolase, class I: JI59_02185.
Step 6: D-Fructose 1,6-bisphosphate => D-Fructose 6-phosphate. D-Fructose 1,6-bisphosphate + H2O <=> D-Fructose 6-phosphate + Orthophosphate (R00762, EC 3.1.3.11). Catalysed by fructose-1,6-bisphosphatase I: JI59_22170; fructose-1,6-bisphosphatase II / sedoheptulose-1,7-bisphosphatase: glpX (JI59_10460).
Step 7: D-Fructose 6-phosphate + D-Glyceraldehyde 3-phosphate => D-Erythrose 4-phosphate + D-Xylulose 5-phosphate. Reaction R01067. No gene is listed for this step.
Step 8: D-Erythrose 4-phosphate + Glycerone phosphate => Sedoheptulose 1,7-bisphosphate. Sedoheptulose 1,7-bisphosphate <=> Glycerone phosphate + D-Erythrose 4-phosphate (R01829, EC 4.1.2.13). Catalysed by fructose-bisphosphate aldolase, class I: JI59_02185.
Step 9: From the product of step 7: D-Erythrose 4-phosphate + D-Fructose 6-phosphate => Sedoheptulose 7-phosphate + D-Glyceraldehyde 3-phosphate. Sedoheptulose 7-phosphate + D-Glyceraldehyde 3-phosphate <=> D-Erythrose 4-phosphate + D-Fructose 6-phosphate (R08575, EC 2.2.1.2). Catalysed by transaldolase: JI59_02700.
Step 10: From the product of step 8: Sedoheptulose 1,7-bisphosphate => Sedoheptulose 7-phosphate. Sedoheptulose 1,7-bisphosphate + H2O <=> Sedoheptulose 7-phosphate + Orthophosphate (R01845, EC 3.1.3.11, 3.1.3.37). Catalysed by fructose-1,6-bisphosphatase II / sedoheptulose-1,7-bisphosphatase: glpX.
Step 11: Sedoheptulose 7-phosphate + D-Glyceraldehyde 3-phosphate => D-Ribose 5-phosphate + D-Xylulose 5-phosphate. Reaction R01641. No gene is listed for this step.
Step 12: D-Ribose 5-phosphate <=> D-Ribulose 5-phosphate (R01056, EC 5.3.1.6). Catalysed by ribose 5-phosphate isomerase B: JI59_00625.
Step 13: From the product of step 11: D-Xylulose 5-phosphate => D-Ribulose 5-phosphate. D-Ribulose 5-phosphate <=> D-Xylulose 5-phosphate (R01529, EC 5.1.3.1). Catalysed by ribulose-phosphate 3-epimerase: JI59_11010.
Step 14: D-Ribulose 5-phosphate => D-Ribulose 1,5-bisphosphate. Reaction R01523. No gene is listed for this step.

[Further reactions]
Oxaloacetate => Phosphoenolpyruvate. ATP + Oxaloacetate <=> ADP + Phosphoenolpyruvate + CO2 (R00341, EC 4.1.1.49). Catalysed by phosphoenolpyruvate carboxykinase (ATP): JI59_02460, JI59_23355.

[Modules complete in this genome]
CAM (Crassulacean acid metabolism), dark (M00168)
CAM (Crassulacean acid metabolism), light (M00169)
